Lipoprotein biosynthesis (diacylglyceryl transfer) in Melghirimyces profundicolus

Class: Protein modification. Proteins placed by automatic annotation (unreviewed entries).

Member: phosphatidylglycerol--prolipoprotein diacylglyceryl transferase (EC 2.5.1.145). Genes: lgt (C8P63_11181, A0A2T6BUD7)
  L-cysteinyl-[prolipoprotein] + a 1,2-diacyl-sn-glycero-3-phospho-(1'-sn-glycerol) = an S-1,2-diacyl-sn-glyceryl-L-cysteinyl-[prolipoprotein] + sn-glycerol 1-phosphate + H(+) [RHEA:56712]
